Organism: Bos taurus

Receptors in cell-cell communication lists:
- ACKR4 (Atypical chemokine receptor 4): listed by ConnectomeDB2025; inferred from the human pair; PMID 32480426, 32533638
- CCR6: listed by ConnectomeDB2025; inferred from the human pair; PMID 10521347, 12081481, 9169459, 9223454, 9294137
- CXCR3 (C-X-C chemokine receptor type 3): listed by ConnectomeDB2025; inferred from the human pair; PMID 9660793

Ligand: CCL20
Protein name: C-C motif chemokine 20